Organism: Oryza sativa Japonica Group
Source: MapMan bin assignment (MapMan store resource 541)

Genes assigned to this bin (1):
- LOC4351982 (DNA-(apurinic or apyrimidinic site) endonuclease)

MapMan bin: DNA damage response > base excision repair (BER) > apurinic/apyrimidinic (AP) endonuclease activities > AP-endonuclease (APE1)
Identifier: 14.5.10.1
Parent bin: DNA damage response > base excision repair (BER) > apurinic/apyrimidinic (AP) endonuclease activities
